Organism: Rattus norvegicus (translated from human by orthology)

Regulation collected from pathway and interaction resources:
1. Fyn activates [this gene product] [HINT, HPRD, HPRD-phos, PhosphoPoint, PhosphoSite, REACH, SIGNOR, SPIKE, Sparser, Wang, iPTMnet, phosphoELM; PMID 10458595, 9670010, 11024032, 11483655, 12451687, 16190898, 18673451, 18694808, 18932218, 19026408, 19477150, 19482714, 19874789, 20053906, 20722721, 21054385, 21686074, 21896318, 22009355, 23127881, 23162743, 23357553, 24611998, 25364767, 26229100, 27134685, 28497343, 28526038, 29098072, 29413525, 29780350, 30482274, 30800052, 31551781, 32580508, 33013322, 33285637, 33363455, 34195199, 16713569]
2. Dlg4 (MAGUK scaffold protein DLG4) activates [this gene product] [BioGRID, DIP, DOMINO, HINT, HPRD, IntAct, LMPID, Lit-BM-17, SIGNOR, SPIKE; PMID 32386416, 32913553, 33000527, 35928572, 20018661, 11937501, 10488080, 11723117, 16990796, 20869595, 26941280, 35914814, 7569905, 8601796, 9278515, 9581762, 10336672, 11997254, 12738960]
3. Src (Proto-oncogene tyrosine-protein kinase Src) activates [this gene product] [HPRD, HPRD-phos, PhosphoPoint, PhosphoSite, REACH, RLIMS-P, SIGNOR, Sparser, iPTMnet, phosphoELM; PMID 11024032, 11483655, 10884433, 18184784, 21704719, 22516618, 26515544, 27313535, 28106041, 29042318, 29422059, 30740518, 30846840, 31909296, 32140036]
4. Camk2a activates [this gene product] [BioGRID, HINT, HPRD, HPRD-phos, IntAct, PhosphoPoint, PhosphoSite, SIGNOR, iPTMnet, phosphoELM; PMID 11459059, 16436603, 23028764, 11306676, 12147342, 16120608, 19453375, 35830796, 8940188, 9694809]
5. Ptpn5 inhibits [this gene product] [REACH, SIGNOR; PMID 20427654, 24012328, 26391783, 27127657, 27457929, 29671352, 19625523]
6. A6IKR9 activates [this gene product] [HPRD, HPRD-phos, PhosphoPoint, PhosphoSite, SIGNOR, iPTMnet, phosphoELM; PMID 11306676, 12147342, 8940188, 16436603]
7. Prkca activates [this gene product] [HINT, HPRD, HPRD-phos, PhosphoNetworks, PhosphoPoint, PhosphoSite, SIGNOR, iPTMnet, phosphoELM; PMID 11306676, 12147342, 8940188, 9670010]
8. Prkcb (Protein kinase C beta type) activates [this gene product] [HPRD, HPRD-phos, NetworKIN, PhosphoPoint, PhosphoSite, SIGNOR, iPTMnet, phosphoELM; PMID 11306676, 12147342, 8940188, 17570479]
9. Camk2g acts on [this gene product] [HPRD, PhosphoPoint, Sparser; PMID 16120608, 16436603, 28211672]
10. Cdk5 (Cyclin-dependent kinase 5) inhibits [this gene product] [REACH, RLIMS-P, SIGNOR, Sparser; PMID 24607229, 27443506, 29423241]
11. Ephb2 activates [this gene product] [HPRD, PhosphoPoint, REACH, SIGNOR, Sparser, iPTMnet; PMID 11799243, 29423241, 33661095]
12. Prkcg (Protein kinase C gamma type) activates [this gene product] [HPRD, HPRD-phos, PhosphoPoint, PhosphoSite, SIGNOR, iPTMnet, phosphoELM; PMID 11306676, 12147342, 8940188]
13. A0A8I6GI01 inhibits [this gene product] [HPRD, SIGNOR; PMID 10381539, 32140036]
14. Csnk2a1 (Casein kinase II subunit alpha) inhibits [this gene product] [SIGNOR, Sparser, iPTMnet; PMID 15537897, 29423241]
15. Il16 acts on [this gene product] [CellTalkDB, HPRD; PMID 32103204, 10479680]
16. Ptprg activates [this gene product] [SIGNOR, SPIKE; PMID 25624455, 19167335]
17. A0A0G2JZE6 inhibits [this gene product] [HPRD, Wang; PMID 12524444]
18. Mib2 inhibits [this gene product] [SIGNOR; PMID 20604708]
19. Prkaca activates [this gene product] [PhosphoSite, SIGNOR; PMID 24431445]
20. Pten inhibits [this gene product] [SIGNOR; PMID 33348808]
21. Vegfa acts on [this gene product] [CellTalkDB; PMID 32103204]
22. Creb1 (Cyclic AMP-responsive element-binding protein 1) induces transcription of [this gene product] [ExTRI, NTNU.Curated; PMID 15774772, 16313514, 22364833, 23012887]
23. Foxp2 induces transcription of [this gene product] [SIGNOR; PMID 25232744]
24. Hdac1 (Histone deacetylase 1) induces transcription of [this gene product] [TRRUST; PMID 19081374]
25. Mecp2 (Methyl-CpG-binding protein 2) represses transcription of [this gene product] [SIGNOR; PMID 18952054]
26. Binding partners, no direction known: [this gene product] [HINT, HPRD; PMID 10458595, 15888440, 26912815, 34321660, 35830796]; Actn2 [HPRD, SPIKE; PMID 9009191, 16713569]; Dlg1 [HINT, HPRD, IntAct, LMPID, Lit-BM-17; PMID 24550280, 30126976, 35914814, 8601796, 10336672, 11997254]; Dlg2 [HINT, HPRD, Lit-BM-17; PMID 35914814, 9278515, 11997254, 12890763, 9806853]; Magi3 [DOMINO, HPRD, SPIKE; PMID 10748157]; Prkn [HPRD, Lit-BM-17; PMID 11679592, 25241761]

Target: A6IMH0
Identifier: A6IMH0